EMBL GEMs Hyphomicrobium nitrativorans NL23: Aromatic Acid Breakdown
Organism: Hyphomicrobium nitrativorans NL23
3 reactions and 2 genes.
The model file names no subsystems; reactions are grouped by the subsystem or pathway that their identifiers have in BiGG, VMH, KEGG or MetaCyc, so a group may be only a fragment of its pathway.

1. HPA permease
   H+ [periplasm] + 3 Hydroxyphenylacetic acid [periplasm] -> H+ [cytosol] + 3 Hydroxyphenylacetic acid [cytosol]
   Genes: WP_081717820.1

2. HPA monooxygenase, EC 1.14.14.9
   H+ + NADH + O2 + 3 Hydroxyphenylacetic acid -> H2O + NAD+ + 3-4-Dihydroxyphenylacetate  (cytosol)

3. Phenylacetic acid transport via outer membrane porin
   Phenylacetic acid [extracellular space] <-> Phenylacetic acid [periplasm]
   Genes: WP_023787393.1